A KEGG organism pathway
Organism: Erysipelothrix piscisicarius (Prokaryotes > Bacteria > other Bacillota > Erysipelothrix)
Derived from the reference map by orthology, which does not show that the pathway is active here.

Reaction sequence 1:
Step 1: Acetyl-CoA <=> Acetyl phosphate. Acetyl-CoA + Orthophosphate <=> CoA + Acetyl phosphate (R00230, EC 2.3.1.8). Catalysed by phosphate acetyltransferase: pta (EEI45_08200).
Step 2: Acetyl phosphate <=> Acetate. ATP + Acetate <=> ADP + Acetyl phosphate (R00315, EC 2.7.2.1). Catalysed by acetate kinase: EEI45_05555.

Further reactions:
* Acetoacetyl-CoA => Acetyl-CoA. 2 Acetyl-CoA <=> CoA + Acetoacetyl-CoA (R00238, EC 2.3.1.9). Catalysed by acetyl-CoA C-acetyltransferase: EEI45_01990.
* Pyruvate => Phosphoenolpyruvate. ATP + Pyruvate + Orthophosphate <=> AMP + Phosphoenolpyruvate + Diphosphate (R00206, EC 2.7.9.1). Catalysed by pyruvate, orthophosphate dikinase: EEI45_00185.
* Formate + Tetrahydrofolate => 10-Formyltetrahydrofolate. Tetrahydrofolate + Formate + ATP <=> ADP + Orthophosphate + 10-Formyltetrahydrofolate (R00943, EC 6.3.4.3). Catalysed by formate--tetrahydrofolate ligase: EEI45_03720.
* 10-Formyltetrahydrofolate => 5,10-Methenyltetrahydrofolate. 5,10-Methenyltetrahydrofolate + H2O <=> 10-Formyltetrahydrofolate + H+ (R01655, EC 3.5.4.9). Catalysed by methylenetetrahydrofolate dehydrogenase (NADP+) / methenyltetrahydrofolate cyclohydrolase: EEI45_01950.
* 5,10-Methenyltetrahydrofolate => 5,10-Methylenetetrahydrofolate. 5,10-Methylenetetrahydrofolate + NADP+ <=> 5,10-Methenyltetrahydrofolate + NADPH (R01220, EC 1.5.1.5). Catalysed by methylenetetrahydrofolate dehydrogenase (NADP+) / methenyltetrahydrofolate cyclohydrolase: EEI45_01950.

This pathway is Carbon fixation pathways in prokaryotes - Erysipelothrix piscisicarius.
KEGG pathway eri00720
Class: Metabolism > Energy metabolism

Modules complete in this genome:
* Phosphate acetyltransferase-acetate kinase pathway, acetyl-CoA => acetate (M00579)
